Transport, Outer Membrane Porin in Paenibacillus darwinianus Br
Subsystem of EMBL GEMs Paenibacillus darwinianus Br, a genome-scale metabolic model of Paenibacillus darwinianus Br. It holds 63 reactions and 2 genes.
The model file names no subsystems; reactions are grouped by the subsystem or pathway that their identifiers have in BiGG, VMH, KEGG or MetaCyc, so a group may be only a fragment of its pathway.

1. LalaDgluMdapDala (pentapeptide) transport via diffusion (extracellular to periplasm)
   L-alanine-D-glutamate-meso-2,6-diaminoheptanedioate-D-alanine [extracellular space] ⇌ L-alanine-D-glutamate-meso-2,6-diaminoheptanedioate-D-alanine [periplasm]

2. N-Acetyl-D-glucosamine transport via diffusion (extracellular to periplasm)
   N-Acetyl-D-glucosamine [extracellular space] ⇌ N-Acetyl-D-glucosamine [periplasm]

3. Acetate transport via diffusion (extracellular to periplasm)
   Acetate [extracellular space] ⇌ Acetate [periplasm]
   Genes: WP_036584255.1

4. Adenine transport via diffusion (extracellular to periplasm)
   Adenine [extracellular space] ⇌ Adenine [periplasm]

5. GlcNAc-anhMurNAc transport via diffusion (extracellular to periplasm)
   N-Acetyl-D-glucosamine(anhydrous)N-Acetylmuramic acid [extracellular space] ⇌ N-Acetyl-D-glucosamine(anhydrous)N-Acetylmuramic acid [periplasm]

6. L-aspartate transport via diffusion (extracellular to periplasm)
   L-Aspartate [extracellular space] ⇌ L-Aspartate [periplasm]

7. Butyrate transport via diffusion (extracellular to periplasm)
   Butyrate (n-C4:0) [extracellular space] ⇌ Butyrate (n-C4:0) [periplasm]
   Genes: WP_036584255.1

8. Calcium (Ca+2) transport via diffusion (extracellular to periplasm), EC 3.6.3.8
   Calcium [extracellular space] ⇌ Calcium [periplasm]
   Genes: WP_036584255.1

9. Cadmium (Cd+2) transport via diffusion (extracellular to periplasm)
   Cadmium [extracellular space] ⇌ Cadmium [periplasm]
   Genes: WP_036584255.1

10. Chloride (Cl-1) transport via diffusion (extracellular to periplasm)
   Chloride [extracellular space] ⇌ Chloride [periplasm]
   Genes: WP_036584255.1

11. CO2 transport via diffusion (extracellular to periplasm)
   CO2 [extracellular space] ⇌ CO2 [periplasm]
   Genes: WP_036584255.1

12. Cobalt (Co+2) transport via diffusion (extracellular to periplasm)
   Co2+ [extracellular space] ⇌ Co2+ [periplasm]
   Genes: WP_036584255.1

13. Copper (Cu+2) transport via diffusion (extracellular to periplasm)
   Cu2+ [extracellular space] ⇌ Cu2+ [periplasm]
   Genes: WP_036584255.1

14. Copper (Cu+1) transport via diffusion (extracellular to periplasm)
   Cu+ [extracellular space] ⇌ Cu+ [periplasm]
   Genes: WP_036584255.1

15. L-cysteine transport via diffusion (extracellular to periplasm)
   L-Cysteine [extracellular space] ⇌ L-Cysteine [periplasm]

16. D-arabinose transport via diffusion (extracellular to periplasm)
   D Arabinose [extracellular space] ⇌ D Arabinose [periplasm]
   Genes: WP_036586319.1

17. Ethanol transport via diffusion (extracellular to periplasm)
   Ethanol [extracellular space] ⇌ Ethanol [periplasm]
   Genes: WP_036584255.1

18. Iron (II) transport via diffusion (extracellular to periplasm)
   Fe2+ [extracellular space] ⇌ Fe2+ [periplasm]
   Genes: WP_036584255.1

19. Iron (III) transport via diffusion (extracellular to periplasm)
   Fe3+ [extracellular space] ⇌ Fe3+ [periplasm]
   Genes: WP_036584255.1

20. Formate transport via diffusion (extracellular to periplasm)
   Formate [extracellular space] ⇌ Formate [periplasm]
   Genes: WP_036584255.1

21. Fumarate transport via diffusion (extracellular to periplasm)
   Fumarate [extracellular space] ⇌ Fumarate [periplasm]

22. D-galactose transport via diffusion (extracellular to periplasm)
   D-Galactose [extracellular space] ⇌ D-Galactose [periplasm]

23. Glucose transport via diffusion (extracellular to periplasm)
   D-Glucose [extracellular space] ⇌ D-Glucose [periplasm]

24. D-glucuronat transport via diffusion (extracellular to periplasm)
   D-Glucuronate [extracellular space] ⇌ D-Glucuronate [periplasm]
   Genes: WP_036584255.1

25. Glycerol transport via diffusion (extracellular to periplasm)
   Glycerol [extracellular space] ⇌ Glycerol [periplasm]
   Genes: WP_036584255.1

26. H2O transport via diffusion (extracellular to periplasm)
   H2O [extracellular space] ⇌ H2O [periplasm]
   Genes: WP_036584255.1 (can also be spontaneous)

27. H2s transport via diffusion (extracellular to periplasm)
   Hydrogen sulfide [extracellular space] ⇌ Hydrogen sulfide [periplasm]

28. Hydrogen transport via diffusion (extracellular to periplasm)
   H2 [extracellular space] ⇌ H2 [periplasm]
   Genes: WP_036584255.1

29. Proton transport via diffusion (extracellular to periplasm)
   H+ [extracellular space] ⇌ H+ [periplasm]
   Genes: WP_036584255.1

30. Hypoxanthine transport via diffusion (extracellular to periplasm)
   Hypoxanthine [extracellular space] ⇌ Hypoxanthine [periplasm]
   Genes: WP_036584255.1

31. L-isoleucine transport via diffusion (extracellular to periplasm)
   L-Isoleucine [extracellular space] ⇌ L-Isoleucine [periplasm]
   Genes: WP_036584255.1

32. Potassium transport via diffusion (extracellular to periplasm)
   Potassium [extracellular space] ⇌ Potassium [periplasm]
   Genes: WP_036584255.1

33. Lactose transport via diffusion (extracellular to periplasm)
   Lactose [extracellular space] ⇌ Lactose [periplasm]

34. L-leucine transport via diffusion (extracellular to periplasm)
   L-Leucine [extracellular space] ⇌ L-Leucine [periplasm]
   Genes: WP_036584255.1

35. Malate transport via diffusion (extracellular to periplasm)
   L-Malate [extracellular space] ⇌ L-Malate [periplasm]

36. Melibiose transport via diffusion (extracellular to periplasm)
   Melibiose [extracellular space] ⇌ Melibiose [periplasm]

37. Methanol transport via diffusion (extracellular to periplasm)
   Methanol [extracellular space] ⇌ Methanol [periplasm]
   Genes: WP_036584255.1

38. Magnesium (Mg+2) transport via diffusion (extracellular to periplasm)
   Magnesium [extracellular space] ⇌ Magnesium [periplasm]
   Genes: WP_036584255.1

39. Manganese (Mn+2) transport via diffusion (extracellular to periplasm)
   Mn2+ [extracellular space] ⇌ Mn2+ [periplasm]
   Genes: WP_036584255.1

40. Methanesulfonate transport via diffusion (extracellular to periplasm)
   Methanesulfonate [extracellular space] ⇌ Methanesulfonate [periplasm]
   Genes: WP_036584255.1

41. Sodium transport via diffusion (extracellular to periplasm)
   Sodium [extracellular space] ⇌ Sodium [periplasm]
   Genes: WP_036584255.1

42. Ammonia transport via diffusion (extracellular to periplasm)
   Ammonium [extracellular space] ⇌ Ammonium [periplasm]
   Genes: WP_036584255.1 (can also be spontaneous)

43. Nickel transport via diffusion (extracellular to periplasm)
   Nickel [extracellular space] ⇌ Nickel [periplasm]
   Genes: WP_036584255.1

44. Nitrite transport via diffusion (extracellular to periplasm)
   Nitrite [extracellular space] ⇌ Nitrite [periplasm]
   Genes: WP_036584255.1

45. Nitrate transport via diffusion (extracellular to periplasm)
   Nitrate [extracellular space] ⇌ Nitrate [periplasm]
   Genes: WP_036584255.1

46. Oxaloacetate transport via diffusion extracellular to periplasm, EC 5.3.2.2
   Oxaloacetate [extracellular space] ⇌ Oxaloacetate [periplasm]

47. Orotate transport via diffusion (extracellular to periplasm)
   Orotate [extracellular space] ⇌ Orotate [periplasm]

48. Phosphate transport via diffusion (extracellular to periplasm)
   Phosphate [extracellular space] ⇌ Phosphate [periplasm]
   Genes: WP_036584255.1

49. Propanal transport via diffusion (extracellular to periplasm)
   Propanal [extracellular space] ⇌ Propanal [periplasm]

50. Propionate transport via diffusion
   Propionate (n-C3:0) [extracellular space] ⇌ Propionate (n-C3:0) [periplasm]
   Genes: WP_036584255.1

51. Putrescine transport via diffusion (extracellular to periplasm)
   Putrescine [extracellular space] ⇌ Putrescine [periplasm]

52. Pyruvate transport via diffusion (extracellular to periplasm)
   Pyruvate [extracellular space] ⇌ Pyruvate [periplasm]
   Genes: WP_036584255.1

53. Raffinose transport transport via diffusion extracellular to periplasm
   Raffinose [extracellular space] ⇌ Raffinose [periplasm]
   Genes: WP_036586319.1

54. Ribose transport via diffusion (extracellular to periplasm)
   D-Ribose [extracellular space] ⇌ D-Ribose [periplasm]

55. D-sorbitol transport via diffusion (extracellular to periplasm)
   D-Sorbitol [extracellular space] ⇌ D-Sorbitol [periplasm]

56. Sulfite transport via diffusion (extracellular to periplasm)
   Sulfite [extracellular space] ⇌ Sulfite [periplasm]
   Genes: WP_036584255.1

57. Sulfate transport via diffusion (extracellular to periplasm)
   Sulfate [extracellular space] ⇌ Sulfate [periplasm]
   Genes: WP_036584255.1

58. Sucrose transport transport via diffusion (extracellular to periplasm)
   Sucrose [extracellular space] ⇌ Sucrose [periplasm]

59. Taurine transport via diffusion (extracellular to periplasm)
   Taurine [extracellular space] ⇌ Taurine [periplasm]
   Genes: WP_036584255.1

60. Thiosulfate transport via diffusion (extracellular to periplasm)
   Thiosulfate [extracellular space] ⇌ Thiosulfate [periplasm]
   Genes: WP_036584255.1

61. L-valine transport via diffusion (extracellular to periplasm)
   L-Valine [extracellular space] ⇌ L-Valine [periplasm]
   Genes: WP_036584255.1

62. L-xylulose transport via diffusion (extracellular to periplasm)
   L-Xylulose [extracellular space] ⇌ L-Xylulose [periplasm]

63. Zinc (Zn+2) transport via diffusion (extracellular to periplasm)
   Zinc [extracellular space] ⇌ Zinc [periplasm]
   Genes: WP_036584255.1